MapMan bin: protein > synthesis > ribosomal protein > eukaryotic > 60S subunit > L37A;protein > synthesis > ribosomal protein
Species: Chlamydomonas reinhardtii
Database: MapMan bin assignment (MapMan 3, JGI v5.5)
Parent bin: protein > synthesis > ribosomal protein > eukaryotic > 60S subunit > L37A;protein > synthesis
Child terms with annotated genes: protein > synthesis > ribosomal protein > eukaryotic > 60S subunit > L37A;protein > synthesis > ribosomal protein > eukaryotic (1)

protein > synthesis > ribosomal protein > eukaryotic > 60S subunit > L37A;protein > synthesis > ribosomal protein > eukaryotic (1):
CHLRE_06g257150v5
